A KEGG organism pathway
Organism: Brassica napus (rape) (Eukaryotes > Plants > Eudicots > Mustard family)
Genes are placed on KEGG's reference pathway by orthology. The organism may not use every step.

Interactions and regulation (reference wiring, genes placed by orthology):
  Key: -> activation, -| inhibition, => induced expression, =| repressed expression, --- binding, -+- dissociation, ..> indirect effect, -/- lost interaction, ... state change.
  106345376 [SEC13] group (106345376 [SEC13], 106348418 [SEC13], 106387889 [SEC13], 106429822 [SEC13], 106434877 [SEC13], 106437607 [SEC13], 111205436 [SEC13], 125575567 [SEC13], 125598304 [SEC13], 106353333 [SEC31], 106359295 [SEC31], 106368533 [SEC31], 106396746 [SEC31], 106410356 [SEC31], 106415283 [SEC31], 106431846 [SEC31], 125578519 [SEC31]) --- 106361554 [SEC23] group (106361554 [SEC23], 106365967 [SEC23], 106381666 [SEC23], 106389753 [SEC23], 106390769 [SEC23], 106400925 [SEC23], 106411116 [SEC23], 111208786 [SEC23], 111213039 [SEC23], 111214080 [SEC23], 106347681 [SEC24], 106375338 [SEC24], 106388915 [SEC24], 106389017 [SEC24], 106389700 [SEC24], 106410527 [SEC24], 106410638 [SEC24], 106452971 [SEC24], 111202428 [SEC24], 111210294 [SEC24]); 106346291 [SAR1] group (106346291 [SAR1], 106362347 [SAR1], 106378215 [SAR1], 106386562 [SAR1], 106416086 [SAR1], 106426518 [SAR1], 106435602 [SAR1], 106438662 [SAR1], 106453166 [SAR1], 111202309 [SAR1], 111205533 [SAR1], 125577657 [SAR1])
  106367842 [PREB] group (106367842 [PREB], 106388843 [PREB], 106390712 [PREB], 106402557 [PREB], 106402892 [PREB], 106428036 [PREB], 106445676 [PREB], 125590717 [PREB]) -> 106346291 [SAR1] group
  106354201 [ERO1L] group (106354201 [ERO1L], 106373768 [ERO1L], 106376838 [ERO1L], 106376839 [ERO1L], 106450982 [ERO1L], 111202391 [ERO1L], 111205096 [ERO1L], 125585080 [ERO1L]) -> 106345739 [PDIA1] group (106345739 [PDIA1], 106348599 [PDIA1], 106351620 [PDIA1], 106354602 [PDIA1], 106360468 [PDIA1], 106365754 [PDIA1], 106371070 [PDIA1], 106371613 [PDIA1], 106385027 [PDIA1], 106385972 [PDIA1], 106389610 [PDIA1], 106399787 [PDIA1], 106400427 [PDIA1], 106406302 [PDIA1], 106415351 [PDIA1], 106423849 [PDIA1], 106425964 [PDIA1], 106428611 [PDIA1], 106431998 [PDIA1], 106439873 [PDIA1], 106451834 [PDIA1], 106453664 [PDIA1], 106388012 [PDIA6], 106396226 [PDIA6], 106401608 [PDIA6], 106401753 [PDIA6], 106417581 [PDIA6], 106438331 [PDIA6], 106450433 [PDIA6], 106451283 [PDIA6], 111213513 [PDIA6], 125584369 [PDIA6])
  BNAC07G26670D group (BNAC07G26670D, BNAA05G36130D, BNAA02G23050D, BNACNNG49520D, BNACNNG60970D, BNAC05G31610D, 106348906 [BCAP31], 106403262 [BCAP31], 106412158 [BCAP31], 106415340 [BCAP31], 125596900 [BCAP31], 125598466 [BCAP31], 125598516 [BCAP31], 125608818 [BCAP31]) --- the complex of 106368809 [SSR1] group (106368809 [SSR1], 106391888 [SSR1], 106415633 [SSR1], 106420739 [SSR1], 106423207 [SSR1], 125607975 [SSR1], 106347728 [SSR2], 106372248 [SSR2], 106381816 [SSR2], 106402232 [SSR2], 106430909 [SSR2], 106431306 [SSR2], 125593122 [SSR2]) + 106353320 [SEC61A] group (106353320 [SEC61A], 106357637 [SEC61A], 106367405 [SEC61A], 106406107 [SEC61A], 106423080 [SEC61A], 106432790 [SEC61A], 106433911 [SEC61A], 106437815 [SEC61A], 106447507 [SEC61A], 111215907 [SEC61A], 125576228 [SEC61A], 106363947 [SEC61B], 106371215 [SEC61B], 106388217 [SEC61B], 106394531 [SEC61B], 106419724 [SEC61B], 106438234 [SEC61B], 106454557 [SEC61B], 125579215 [SEC61B], 125584164 [SEC61B], 125585050 [SEC61B], 106347011 [SEC61G], 106361739 [SEC61G], 106374443 [SEC61G], 106375802 [SEC61G], 106385532 [SEC61G], 106385548 [SEC61G], 106410336 [SEC61G], 106430813 [SEC61G], 106442417 [SEC61G], 111213824 [SEC61G])
  106391855 [UBXN1_4] group (106391855 [UBXN1_4], 106401861 [UBXN1_4], 106430234 [UBXN1_4], 106360629 [NSFL1C], 106366131 [NSFL1C], 106366912 [NSFL1C], 106366981 [NSFL1C], 106372490 [NSFL1C], 106375123 [NSFL1C], 106420735 [NSFL1C], 106425744 [NSFL1C], 106429395 [NSFL1C], 106434375 [NSFL1C], 106437643 [NSFL1C], 106438767 [NSFL1C], 106442470 [NSFL1C], 106449788 [NSFL1C], 106449791 [NSFL1C], 111214093 [NSFL1C]) --- 106352759 [VCP] group (106352759 [VCP], 106382582 [VCP], 106388968 [VCP], 106427942 [VCP], 106428733 [VCP], 106439184 [VCP], 106452445 [VCP], 106452770 [VCP], 111198850 [VCP], 111204203 [VCP], 111215769 [VCP], 125580381 [VCP])

Genes:
  106356351: LOW QUALITY PROTEIN: alpha-glucosidase 2 [K01228; EC 3.2.1.106]
  106411018: mannosyl-oligosaccharide glucosidase GCS1 [K01228; EC 3.2.1.106]
  106413559: mannosyl-oligosaccharide glucosidase GCS1 [K01228; EC 3.2.1.106]
  106425420: alpha-glucosidase 2-like [K01228; EC 3.2.1.106]
  125588628: mannosyl-oligosaccharide glucosidase GCS1 [K01228; EC 3.2.1.106]
  106346055: mannosyl-oligosaccharide 1,2-alpha-mannosidase MNS1 [K01230; EC 3.2.1.113]
  106360494: mannosyl-oligosaccharide 1,2-alpha-mannosidase MNS1-like [K01230; EC 3.2.1.113]
  106389364: mannosyl-oligosaccharide 1,2-alpha-mannosidase MNS2-like [K01230; EC 3.2.1.113]
  106402118: mannosyl-oligosaccharide 1,2-alpha-mannosidase MNS2 [K01230; EC 3.2.1.113]
  106406391: mannosyl-oligosaccharide 1,2-alpha-mannosidase MNS1 [K01230; EC 3.2.1.113]
  106421961: mannosyl-oligosaccharide 1,2-alpha-mannosidase MNS2 [K01230; EC 3.2.1.113]
  106424479: mannosyl-oligosaccharide 1,2-alpha-mannosidase MNS2-like [K01230; EC 3.2.1.113]
  106427496: mannosyl-oligosaccharide 1,2-alpha-mannosidase MNS1 [K01230; EC 3.2.1.113]
  125603087: mannosyl-oligosaccharide 1,2-alpha-mannosidase MNS2-like [K01230; EC 3.2.1.113]
  106347076: SKP1-like protein 3 [K03094]
  106353547: SKP1-like protein 1A [K03094]
  106356437: SKP1-like protein 4 [K03094]
  106356802: SKP1-like protein 1A [K03094]
  106358257: SKP1-like protein 3 isoform X1 [K03094]
  106359496: SKP1-like protein 13 [K03094]
  106363647: SKP1-like protein 1A [K03094]
  106365078: SKP1-like protein 13 [K03094]
  106368412: SKP1-like protein 13 [K03094]
  106368413: SKP1-like protein 13 [K03094]
  106368415: SKP1-like protein 1A [K03094]
  106379807: SKP1-like protein 13 [K03094]
  106389899: SKP1-like protein 18 [K03094]
  106394922: SKP1-like protein 1A isoform X1 [K03094]
  106395771: SKP1-like protein 18 [K03094]
  106397402: SKP1-like protein 1A [K03094]
  106405327: SKP1-like protein 11 [K03094]
  106406745: SKP1-like protein 1A [K03094]
  106408114: SKP1-like protein 14 [K03094]
  106409133: SKP1-like protein 3 [K03094]
  106409721: SKP1-like protein 3 [K03094]
  106410052: SKP1-like protein 4 [K03094]
  106413339: SKP1-like protein 13 [K03094]
  106414537: SKP1-like protein 13 [K03094]
  106414616: SKP1-like protein 13 [K03094]
  106414876: SKP1-like protein 1B [K03094]
  106417106: SKP1-like protein 11 [K03094]
  106421681: SKP1-like protein 1A [K03094]
  106423757: SKP1-like protein 13 [K03094]
  106424965: SKP1-like protein 1A [K03094]
  106433691: SKP1-like protein 4 [K03094]
  106434021: SKP1-like protein 18 [K03094]
  106449105: SKP1-like protein 1A [K03094]
  106449705: SKP1-like protein 1A [K03094]
  111198815: SKP1-like protein 1A [K03094]
  111202936: SKP1-like protein 1A [K03094]
  111205871: SKP1-like protein 1A [K03094]
  111207278: SKP1-like protein 18 [K03094]
  125589001: SKP1-like protein 11 [K03094]
  125589721: SKP1-like protein 3 [K03094]
  125591187: SKP1-like protein 4 [K03094]
  125602735: SKP1-like protein 18 [K03094]
  106400728: eukaryotic translation initiation factor 2 subunit alpha homolog [K03237]
  106438031: eukaryotic translation initiation factor 2 subunit alpha homolog [K03237]
  106447429: eukaryotic translation initiation factor 2 subunit alpha homolog [K03237]
  106450841: eukaryotic translation initiation factor 2 subunit alpha homolog [K03237]
  125609257: eukaryotic translation initiation factor 2 subunit alpha homolog [K03237]
  106346793: heat shock 70 kDa protein 5-like [K03283]
  106348936: heat shock 70 kDa protein 6, chloroplastic [K03283]
  106351544: heat shock 70 kDa protein 4 [K03283]
  106353095: heat shock 70 kDa protein 4-like [K03283]
  106360409: heat shock 70 kDa protein 1-like [K03283]
  106360686: heat shock 70 kDa protein 1-like [K03283]
  106361308: heat shock 70 kDa protein 6, chloroplastic-like [K03283]
  106361614: heat shock 70 kDa protein 1 [K03283]
  106361615: probable mediator of RNA polymerase II transcription subunit 37e [K03283]
  106366090: heat shock 70 kDa protein 1-like [K03283]
  106372589: heat shock 70 kDa protein 1-like [K03283]
  106376035: heat shock 70 kDa protein 6, chloroplastic [K03283]
  106377472: heat shock 70 kDa protein 4 [K03283]
  106387580: heat shock 70 kDa protein 5-like [K03283]
  106389455: heat shock 70 kDa protein 1-like [K03283]
  106389533: heat shock 70 kDa protein 1 [K03283]
  106396610: heat shock 70 kDa protein 5-like [K03283]
  106401239: heat shock 70 kDa protein 4 [K03283]
  106406688: heat shock 70 kDa protein 5 [K03283]
  106415486: heat shock 70 kDa protein 6, chloroplastic-like [K03283]
  106427847: heat shock 70 kDa protein 6, chloroplastic-like [K03283]
  106439828: heat shock 70 kDa protein 1 [K03283]
  106440803: heat shock 70 kDa protein 6, chloroplastic [K03283]
  125578012: heat shock 70 kDa protein 1-like [K03283]
  125587683: heat shock 70 kDa protein 1-like [K03283]
  125591713: heat shock 70 kDa protein 5 [K03283]
  106371726: RING-box protein 1a [K03868; EC 2.3.2.32]
  106385158: RING-box protein 1a [K03868; EC 2.3.2.32]
  106408993: RING-box protein 1a-like [K03868; EC 2.3.2.32]
  106425686: RING-box protein 1a [K03868; EC 2.3.2.32]
  106434840: RING-box protein 1a [K03868; EC 2.3.2.32]
  111213972: RING-box protein 1a [K03868; EC 2.3.2.32]
  106380873: heat shock protein 90-2-like [K04079]
  106387414: heat shock protein 90-2 [K04079]
  106387416: heat shock protein 90-2-like [K04079]
  106387440: heat shock protein 90-2 [K04079]
  106389639: heat shock protein 90-2-like [K04079]
  106389719: heat shock protein 90-2-like [K04079]
  106405586: heat shock protein 90-2-like [K04079]
  106421473: heat shock protein 90-1 [K04079]
  111204360: heat shock protein 90-2-like [K04079]
  125584210: heat shock protein 90-2-like [K04079]
  106347055: ubiquitin domain-containing protein DSK2b [K04523]
  106348348: ubiquitin domain-containing protein DSK2b [K04523]
  106360754: ubiquitin domain-containing protein DSK2b-like isoform X1 [K04523]
  106368867: ubiquitin domain-containing protein DSK2b-like [K04523]
  106382055: ubiquitin domain-containing protein DSK2b [K04523]
  106428722: ubiquitin domain-containing protein DSK2b isoform X1 [K04523]
  106434636: ubiquitin domain-containing protein DSK2b-like isoform X1 [K04523]
  106346702: ubiquitin-conjugating enzyme E2 34 [K04554; EC 2.3.2.23]
  106387617: ubiquitin-conjugating enzyme E2 34 [K04554; EC 2.3.2.23]
  106411715: ubiquitin-conjugating enzyme E2 34 [K04554; EC 2.3.2.23]
  106411932: ubiquitin-conjugating enzyme E2 34-like isoform X1 [K04554; EC 2.3.2.23]
  106434896: ubiquitin-conjugating enzyme E2 34-like isoform X2 [K04554; EC 2.3.2.23]
  106434915: ubiquitin-conjugating enzyme E2 34-like isoform X2 [K04554; EC 2.3.2.23]
  106434917: ubiquitin-conjugating enzyme E2 34-like isoform X2 [K04554; EC 2.3.2.23]
  106447238: ubiquitin-conjugating enzyme E2 34 [K04554; EC 2.3.2.23]
  106353005: ubiquitin-conjugating enzyme E2 11 [K06689; EC 2.3.2.23]
  106364231: ubiquitin-conjugating enzyme E2 28-like isoform X1 [K06689; EC 2.3.2.23]
  106371304: ubiquitin-conjugating enzyme E2 10 [K06689; EC 2.3.2.23]
  106385060: ubiquitin-conjugating enzyme E2 30 [K06689; EC 2.3.2.23]
  106387419: ubiquitin-conjugating enzyme E2 30-like [K06689; EC 2.3.2.23]
  106389243: ubiquitin-conjugating enzyme E2 28 [K06689; EC 2.3.2.23]
  106389618: ubiquitin-conjugating enzyme E2 30 [K06689; EC 2.3.2.23]
  106394506: ubiquitin-conjugating enzyme E2 29 [K06689; EC 2.3.2.23]
  106397202: ubiquitin-conjugating enzyme E2 30-like [K06689; EC 2.3.2.23]
  106400651: ubiquitin-conjugating enzyme E2 11-like [K06689; EC 2.3.2.23]
  106416253: SUMO-conjugating enzyme UBC9 [K06689; EC 2.3.2.23]
  106427931: ubiquitin-conjugating enzyme E2 11 [K06689; EC 2.3.2.23]
  106452842: ubiquitin-conjugating enzyme E2 11 [K06689; EC 2.3.2.23]
  111210609: ubiquitin-conjugating enzyme E2 30-like [K06689; EC 2.3.2.23]
  111213058: ubiquitin-conjugating enzyme E2 10-like [K06689; EC 2.3.2.23]
  125588537: ubiquitin-conjugating enzyme E2 11-like isoform X1 [K06689; EC 2.3.2.23]
  125608950: probable ubiquitin-conjugating enzyme E2 31 [K06689; EC 2.3.2.23]
  106371793: dolichyl-diphosphooligosaccharide--protein glycosyltransferase subunit STT3A [K07151; EC 2.4.99.18]
  106380744: LOW QUALITY PROTEIN: dolichyl-diphosphooligosaccharide--protein glycosyltransferase subunit STT3A [K07151; EC 2.4.99.18]
  106386751: dolichyl-diphosphooligosaccharide--protein glycosyltransferase subunit STT3A-like [K07151; EC 2.4.99.18]
  106421161: dolichyl-diphosphooligosaccharide--protein glycosyltransferase subunit STT3B-like [K07151; EC 2.4.99.18]
  106431322: dolichyl-diphosphooligosaccharide--protein glycosyltransferase subunit STT3A [K07151; EC 2.4.99.18]
  106434378: dolichyl-diphosphooligosaccharide--protein glycosyltransferase subunit STT3A [K07151; EC 2.4.99.18]
  106452261: dolichyl-diphosphooligosaccharide--protein glycosyltransferase subunit STT3B isoform X2 [K07151; EC 2.4.99.18]
  106347011: protein transport protein Sec61 subunit gamma-1 [K07342]
  106361739: protein transport protein Sec61 subunit gamma-1 [K07342]
  106374443: protein transport protein Sec61 subunit gamma-1 [K07342]
  106375802: protein transport protein Sec61 subunit gamma-1 [K07342]
  106385532: protein transport protein Sec61 subunit gamma-1 [K07342]
  106385548: protein transport protein Sec61 subunit gamma-1 [K07342]
  106410336: protein transport protein Sec61 subunit gamma-1 [K07342]
  106430813: protein transport protein Sec61 subunit gamma-3 [K07342]
  106442417: protein transport protein Sec61 subunit gamma-1 [K07342]
  111213824: protein transport protein Sec61 subunit gamma-3 [K07342]
  106346291: GTP-binding protein SAR1B [K07953; EC 3.6.5.-]
  106362347: GTP-binding protein SAR1B [K07953; EC 3.6.5.-]
  106378215: GTP-binding protein SAR1B-like [K07953; EC 3.6.5.-]
  106386562: GTP-binding protein SAR1B [K07953; EC 3.6.5.-]
  106416086: GTP-binding protein SAR1B [K07953; EC 3.6.5.-]
  106426518: GTP-binding protein SAR1A [K07953; EC 3.6.5.-]
  106435602: GTP-binding protein SAR1A [K07953; EC 3.6.5.-]
  106438662: GTP-binding protein SAR1A [K07953; EC 3.6.5.-]
  106453166: GTP-binding protein SAR1B [K07953; EC 3.6.5.-]
  111202309: GTP-binding protein SAR1B-like [K07953; EC 3.6.5.-]
  111205533: GTP-binding protein SAR1B [K07953; EC 3.6.5.-]
  125577657: GTP-binding protein SAR1A [K07953; EC 3.6.5.-]
  106347769: calnexin homolog 1 [K08054]
  106366085: calnexin homolog 1-like [K08054]
  106382750: calnexin homolog 1 [K08054]
  106421940: calnexin homolog 1 [K08054]
  106431701: calnexin homolog 1-like [K08054]
  106451927: calnexin homolog 1 [K08054]
  125597214: calnexin homolog 1-like [K08054]
  106346289: calreticulin-2 [K08057]
  106362312: calreticulin-3-like [K08057]
  106362348: calreticulin-2 [K08057]
  106377035: calreticulin-3 [K08057]
  106383113: calreticulin-3 [K08057]
  106386552: calreticulin-1 [K08057]
  106391579: calreticulin-1 isoform X1 [K08057]
  106415836: calreticulin-2-like [K08057]
  106420124: calreticulin-3-like [K08057]
  125577871: calreticulin-1-like [K08057]
  125607270: calreticulin-1 [K08057]
  106387437: glucosidase 2 subunit beta isoform X1 [K08288]
  106389470: serine/threonine-protein kinase/endoribonuclease IRE1a [K08852; EC 2.7.11.1, 3.1.26.-]
  106447048: serine/threonine-protein kinase/endoribonuclease IRE1a [K08852; EC 2.7.11.1, 3.1.26.-]
  106363947: protein transport protein Sec61 subunit beta-like [K09481]
  106371215: protein transport protein Sec61 subunit beta-like [K09481]
  106388217: protein transport protein Sec61 subunit beta-like [K09481]
  106394531: protein transport protein Sec61 subunit beta [K09481]
  106419724: protein transport protein Sec61 subunit beta [K09481]
  106438234: protein transport protein Sec61 subunit beta [K09481]
  106454557: protein transport protein Sec61 subunit beta-like [K09481]
  125579215: protein transport protein Sec61 subunit beta-like [K09481]
  125584164: protein transport protein Sec61 subunit beta-like [K09481]
  125585050: protein transport protein Sec61 subunit beta-like [K09481]
  106434994: heat shock 70 kDa protein 17-like [K09486]
  106348943: endoplasmin homolog [K09487]
  106349391: heat shock protein 90-5, chloroplastic-like [K09487]
  106361303: endoplasmin homolog [K09487]
  106376022: endoplasmin homolog [K09487]
  106418378: heat shock protein 90-5, chloroplastic-like [K09487]
  106427971: heat shock protein 90-6, mitochondrial isoform X1 [K09487]
  106441796: endoplasmin homolog [K09487]
  106452875: heat shock protein 90-6, mitochondrial [K09487]
  106452909: heat shock protein 90-5, chloroplastic [K09487]
  125587755: heat shock protein 90-6, mitochondrial-like [K09487]
  106345946: mediator of RNA polymerase II transcription subunit 37f precursor [K09490; EC 5.6.1.10]
  106355046: heat shock 70 kDa protein BIP2 [K09490; EC 5.6.1.10]
  106366724: heat shock 70 kDa protein BIP2-like isoform X1 [K09490; EC 5.6.1.10]
  106392747: heat shock 70 kDa protein BIP2-like [K09490; EC 5.6.1.10]
  106420161: LOW QUALITY PROTEIN: heat shock 70 kDa protein BIP3 [K09490; EC 5.6.1.10]
  106437568: heat shock 70 kDa protein BIP2-like [K09490; EC 5.6.1.10]
  106437759: heat shock 70 kDa protein BIP2-like [K09490; EC 5.6.1.10]
  106441070: heat shock 70 kDa protein BIP2 [K09490; EC 5.6.1.10]
  125576588: heat shock 70 kDa protein BIP2-like [K09490; EC 5.6.1.10]
  125592045: heat shock 70 kDa protein BIP3-like [K09490; EC 5.6.1.10]
  106371667: chaperone protein dnaJ 3 [K09503]
  106448211: chaperone protein dnaJ 2-like [K09503]
  125596954: chaperone protein dnaJ 3-like [K09503]
  106411304: dnaJ protein P58IPK homolog [K09523]
  106385990: E3 ubiquitin-protein ligase CHIP-like [K09561; EC 2.3.2.27]
  106402184: E3 ubiquitin-protein ligase CHIP [K09561; EC 2.3.2.27]
  106452920: E3 ubiquitin-protein ligase CHIP [K09561; EC 2.3.2.27]
  106345739: protein disulfide isomerase-like 1-5 [K09580; EC 5.3.4.1]
  106348599: protein disulfide isomerase-like 1-1 [K09580; EC 5.3.4.1]
  106351620: protein disulfide isomerase-like 1-1 [K09580; EC 5.3.4.1]
  106354602: protein disulfide isomerase-like 1-2 [K09580; EC 5.3.4.1]
  106360468: protein disulfide isomerase-like 1-5 isoform X1 [K09580; EC 5.3.4.1]
  106365754: protein disulfide isomerase-like 1-4 [K09580; EC 5.3.4.1]
  106371070: protein disulfide isomerase-like 1-1 [K09580; EC 5.3.4.1]
  106371613: protein disulfide isomerase-like 1-4 [K09580; EC 5.3.4.1]
  106385027: protein disulfide isomerase-like 1-4 [K09580; EC 5.3.4.1]
  106385972: protein disulfide isomerase-like 1-4 [K09580; EC 5.3.4.1]
  106389610: protein disulfide isomerase-like 1-2 [K09580; EC 5.3.4.1]
  106399787: protein disulfide isomerase-like 1-1 [K09580; EC 5.3.4.1]
  106400427: protein disulfide isomerase-like 1-2 [K09580; EC 5.3.4.1]
  106406302: protein disulfide isomerase-like 1-5 [K09580; EC 5.3.4.1]
  106415351: protein disulfide isomerase-like 1-3 isoform X2 [K09580; EC 5.3.4.1]
  106423849: protein disulfide-isomerase 5-2-like [K09580; EC 5.3.4.1]
  106425964: protein disulfide isomerase-like 1-1 [K09580; EC 5.3.4.1]
  106428611: protein disulfide isomerase-like 1-5 isoform X2 [K09580; EC 5.3.4.1]
  106431998: protein disulfide isomerase-like 1-1 [K09580; EC 5.3.4.1]
  106439873: protein disulfide isomerase-like 1-3 [K09580; EC 5.3.4.1]
  106451834: protein disulfide-isomerase 5-2 [K09580; EC 5.3.4.1]
  106453664: protein disulfide isomerase-like 1-2 [K09580; EC 5.3.4.1]
  106388012: protein disulfide-isomerase 2-3 [K09584; EC 5.3.4.1]
  106396226: protein disulfide-isomerase 2-3 [K09584; EC 5.3.4.1]
  106401608: protein disulfide-isomerase like 2-2 [K09584; EC 5.3.4.1]
  106401753: protein disulfide-isomerase like 2-2 [K09584; EC 5.3.4.1]
  106417581: protein disulfide isomerase-like 2-1 [K09584; EC 5.3.4.1]
  106438331: protein disulfide-isomerase like 2-1 [K09584; EC 5.3.4.1]
  106450433: protein disulfide-isomerase like 2-1 [K09584; EC 5.3.4.1]
  106451283: protein disulfide-isomerase 2-3 [K09584; EC 5.3.4.1]
  111213513: protein disulfide-isomerase like 2-1-like [K09584; EC 5.3.4.1]
  125584369: protein disulfide-isomerase like 2-1 [K09584; EC 5.3.4.1]
  106388525: LOW QUALITY PROTEIN: alpha-mannosidase I MNS5 [K10084]
  106411464: alpha-mannosidase I MNS4 [K10085]
  106352892: ubiquitin-conjugating enzyme E2 14-like [K10575; EC 2.3.2.23]
  106361840: ubiquitin-conjugating enzyme E2 7-like [K10575; EC 2.3.2.23]
  106387159: ubiquitin-conjugating enzyme E2 7 [K10575; EC 2.3.2.23]
  106390664: ubiquitin-conjugating enzyme E2 14 [K10575; EC 2.3.2.23]
  106414268: ubiquitin-conjugating enzyme E2 14 [K10575; EC 2.3.2.23]
  106420270: ubiquitin-conjugating enzyme E2 7-like [K10575; EC 2.3.2.23]
  106422860: ubiquitin-conjugating enzyme E2 7 [K10575; EC 2.3.2.23]
  106445353: ubiquitin-conjugating enzyme E2 14 [K10575; EC 2.3.2.23]
  111211364: ubiquitin-conjugating enzyme E2 14 [K10575; EC 2.3.2.23]
  111212401: ubiquitin-conjugating enzyme E2 14-like [K10575; EC 2.3.2.23]
  106396723: ubiquitin-conjugating enzyme E2 32 [K10578; EC 2.3.2.23]
  106405315: ubiquitin-conjugating enzyme E2 32 [K10578; EC 2.3.2.23]
  106446550: ubiquitin-conjugating enzyme E2 32 [K10578; EC 2.3.2.23]
  106367182: probable ubiquitin conjugation factor E4 [K10597; EC 2.3.2.27]
  106368214: probable ubiquitin conjugation factor E4 [K10597; EC 2.3.2.27]
  106372151: probable ubiquitin conjugation factor E4 isoform X2 [K10597; EC 2.3.2.27]
  106372152: probable ubiquitin conjugation factor E4 [K10597; EC 2.3.2.27]
  106424743: probable ubiquitin conjugation factor E4 [K10597; EC 2.3.2.27]
  106424751: probable ubiquitin conjugation factor E4 [K10597; EC 2.3.2.27]
  106346995: ERAD-associated E3 ubiquitin-protein ligase HRD1B-like [K10601; EC 2.3.2.27]
  106348531: ERAD-associated E3 ubiquitin-protein ligase HRD1A-like [K10601; EC 2.3.2.27]
  106376848: ERAD-associated E3 ubiquitin-protein ligase HRD1A-like [K10601; EC 2.3.2.27]
  106406547: ERAD-associated E3 ubiquitin-protein ligase HRD1B [K10601; EC 2.3.2.27]
  106359865: E3 ubiquitin protein ligase RIN2-like [K10636; EC 2.3.2.36]
  106361325: E3 ubiquitin protein ligase RIN2 [K10636; EC 2.3.2.36]
  106361726: E3 ubiquitin protein ligase RIN2-like [K10636; EC 2.3.2.36]
  106374473: E3 ubiquitin protein ligase RIN2-like [K10636; EC 2.3.2.36]
  106389175: E3 ubiquitin protein ligase RIN2-like [K10636; EC 2.3.2.36]
  106411538: E3 ubiquitin protein ligase RIN2-like [K10636; EC 2.3.2.36]
  106442375: E3 ubiquitin protein ligase RIN2-like [K10636; EC 2.3.2.36]
  106358407: probable E3 ubiquitin ligase SUD1 isoform X1 [K10661; EC 2.3.2.27]
  106358956: probable E3 ubiquitin ligase SUD1 [K10661; EC 2.3.2.27]
  106358959: probable E3 ubiquitin ligase SUD1 [K10661; EC 2.3.2.27]
  106362426: probable E3 ubiquitin ligase SUD1 isoform X1 [K10661; EC 2.3.2.27]
  106366681: probable E3 ubiquitin ligase SUD1 [K10661; EC 2.3.2.27]
  106371210: probable E3 ubiquitin ligase SUD1 [K10661; EC 2.3.2.27]
  106389042: probable E3 ubiquitin ligase SUD1 [K10661; EC 2.3.2.27]
  106397237: probable E3 ubiquitin ligase SUD1 [K10661; EC 2.3.2.27]
  106441140: probable E3 ubiquitin ligase SUD1 [K10661; EC 2.3.2.27]
  106441984: probable E3 ubiquitin ligase SUD1 [K10661; EC 2.3.2.27]
  106452985: probable E3 ubiquitin ligase SUD1 [K10661; EC 2.3.2.27]
  111199923: probable E3 ubiquitin ligase SUD1 [K10661; EC 2.3.2.27]
  111214158: probable E3 ubiquitin ligase SUD1 [K10661; EC 2.3.2.27]
  106346970: E3 ubiquitin-protein ligase RNF185 [K10666; EC 2.3.2.27]
  106347616: E3 ubiquitin-protein ligase RMA1-like [K10666; EC 2.3.2.27]
  106352855: E3 ubiquitin-protein ligase RNF185 [K10666; EC 2.3.2.27]
  BNAA07G37970D (106353212): uncharacterized protein BNAA07G37970D [K10666; EC 2.3.2.27]
  106357316: E3 ubiquitin-protein ligase RMA1H1 [K10666; EC 2.3.2.27]
  106361204: E3 ubiquitin-protein ligase RMA2 [K10666; EC 2.3.2.27]
  106368263: uncharacterized protein LOC106368263 [K10666; EC 2.3.2.27]
  106376108: E3 ubiquitin-protein ligase RMA3 isoform X1 [K10666; EC 2.3.2.27]
  106376161: E3 ubiquitin-protein ligase RMA2 [K10666; EC 2.3.2.27]
  106385467: uncharacterized protein LOC106385467 [K10666; EC 2.3.2.27]
  106390243: E3 ubiquitin-protein ligase RMA2 [K10666; EC 2.3.2.27]
  106390388: uncharacterized protein LOC106390388 [K10666; EC 2.3.2.27]
  106396412: uncharacterized protein LOC106396412 [K10666; EC 2.3.2.27]
  106396494: uncharacterized protein LOC106396494 [K10666; EC 2.3.2.27]
  106396562: uncharacterized protein LOC106396562 [K10666; EC 2.3.2.27]
  106396871: uncharacterized protein LOC106396871 [K10666; EC 2.3.2.27]
  106397006: E3 ubiquitin-protein ligase RNF185 [K10666; EC 2.3.2.27]
  106406184: uncharacterized protein LOC106406184 isoform X1 [K10666; EC 2.3.2.27]
  106407086: E3 ubiquitin-protein ligase RMA2-like [K10666; EC 2.3.2.27]
  106407488: E3 ubiquitin-protein ligase RMA2 [K10666; EC 2.3.2.27]
  106409163: E3 ubiquitin-protein ligase RMA3-like [K10666; EC 2.3.2.27]
  106413669: E3 ubiquitin-protein ligase RMA3-like [K10666; EC 2.3.2.27]
  106413753: E3 ubiquitin-protein ligase RMA2-like [K10666; EC 2.3.2.27]
  BNACNNG31740D (106432127): uncharacterized protein BNACNNG31740D [K10666; EC 2.3.2.27]
  106435119: E3 ubiquitin-protein ligase RMA1 [K10666; EC 2.3.2.27]
  106437965: uncharacterized protein LOC106437965 [K10666; EC 2.3.2.27]
  106440958: E3 ubiquitin-protein ligase RMA3-like [K10666; EC 2.3.2.27]
  106440960: E3 ubiquitin-protein ligase RMA3-like [K10666; EC 2.3.2.27]
  106445896: E3 ubiquitin-protein ligase RMA3 isoform X1 [K10666; EC 2.3.2.27]
  106446582: E3 ubiquitin-protein ligase RNF185 [K10666; EC 2.3.2.27]
  106450638: uncharacterized protein LOC106450638 [K10666; EC 2.3.2.27]
  106452794: E3 ubiquitin-protein ligase RMA2-like [K10666; EC 2.3.2.27]
  111198240: E3 ubiquitin-protein ligase RMA2-like [K10666; EC 2.3.2.27]
  111201227: E3 ubiquitin-protein ligase RMA3-like [K10666; EC 2.3.2.27]
  106346788: probable ubiquitin receptor RAD23a [K10839]
  106352651: ubiquitin receptor RAD23d [K10839]
  106353396: ubiquitin receptor RAD23b [K10839]
  106369847: ubiquitin receptor RAD23d isoform X1 [K10839]
  106372031: ubiquitin receptor RAD23c-like [K10839]
  106372033: ubiquitin receptor RAD23c-like [K10839]
  106392723: probable ubiquitin receptor RAD23a isoform X1 [K10839]
  106402413: ubiquitin receptor RAD23b [K10839]
  106414808: probable ubiquitin receptor RAD23a [K10839]
  106415956: probable ubiquitin receptor RAD23a [K10839]
  106424657: LOW QUALITY PROTEIN: ubiquitin receptor RAD23c-like [K10839]
  106424708: ubiquitin receptor RAD23c isoform X1 [K10839]
  106429448: ubiquitin receptor RAD23d isoform X1 [K10839]
  106438939: ubiquitin receptor RAD23c [K10839]
  111201467: ubiquitin receptor RAD23d-like isoform X1 [K10839]
  111203375: ubiquitin receptor RAD23d [K10839]
  111206076: ubiquitin receptor RAD23c-like isoform X1 [K10839]
  125606963: ubiquitin receptor RAD23c-like [K10839]
  125607895: ubiquitin receptor RAD23d-like [K10839]
  106354201: endoplasmic reticulum oxidoreductin-1 [K10950; EC 1.8.4.-]
  106373768: endoplasmic reticulum oxidoreductin-1-like [K10950; EC 1.8.4.-]
  106376838: endoplasmic reticulum oxidoreductin-1 [K10950; EC 1.8.4.-]
  106376839: endoplasmic reticulum oxidoreductin-1 [K10950; EC 1.8.4.-]
  106450982: endoplasmic reticulum oxidoreductin-2 [K10950; EC 1.8.4.-]
  111202391: endoplasmic reticulum oxidoreductin-1 [K10950; EC 1.8.4.-]
  111205096: endoplasmic reticulum oxidoreductin-2-like [K10950; EC 1.8.4.-]
  125585080: endoplasmic reticulum oxidoreductin-2-like [K10950; EC 1.8.4.-]
  106353320: protein transport protein Sec61 subunit alpha-like [K10956]
  106357637: preprotein translocase subunit SCY1, chloroplastic isoform X2 [K10956]
  106367405: protein transport protein Sec61 subunit alpha [K10956]
  106406107: protein transport protein Sec61 subunit alpha-like [K10956]
  106423080: protein transport protein Sec61 subunit alpha-like [K10956]
  106432790: protein transport protein Sec61 subunit alpha-like [K10956]
  106433911: protein transport protein Sec61 subunit alpha [K10956]
  106437815: protein transport protein Sec61 subunit alpha-like [K10956]
  106447507: protein transport protein Sec61 subunit alpha-like [K10956]
  111215907: preprotein translocase subunit SCY1, chloroplastic [K10956]
  125576228: protein transport protein Sec61 subunit alpha-like [K10956]
  106354127: UDP-glucose:glycoprotein glucosyltransferase [K11718; EC 2.4.1.-]
  106405630: UDP-glucose:glycoprotein glucosyltransferase-like isoform X1 [K11718; EC 2.4.1.-]
  106345695: uncharacterized protein LOC106345695 isoform X1 [K12275]
  106389354: uncharacterized protein LOC106389354 isoform X1 [K12275]
  BNAC05G31360D (106401400): uncharacterized protein BNAC05G31360D [K12275]
  BNAA03G35990D (106424348): uncharacterized protein BNAA03G35990D isoform X1 [K12275]
  106451874: uncharacterized protein LOC106451874 isoform X1 [K12275]
  125608810: uncharacterized protein LOC125608810 isoform X1 [K12275]
  106421004: dolichyl-diphosphooligosaccharide--protein glycosyltransferase subunit 2 [K12667]
  106421189: dolichyl-diphosphooligosaccharide--protein glycosyltransferase subunit 2-like isoform X2 [K12667]
  106364576: dolichyl-diphosphooligosaccharide--protein glycosyltransferase subunit DAD1 [K12668]
  106435230: dolichyl-diphosphooligosaccharide--protein glycosyltransferase subunit DAD1 isoform X1 [K12668]
  106437489: dolichyl-diphosphooligosaccharide--protein glycosyltransferase subunit DAD1 [K12668]
  106358496: dolichyl-diphosphooligosaccharide--protein glycosyltransferase 48 kDa subunit [K12670]
  106390371: dolichyl-diphosphooligosaccharide--protein glycosyltransferase 48 kDa subunit [K12670]
  106368809: translocon-associated protein subunit alpha-like [K13249]
  106391888: translocon-associated protein subunit alpha-like isoform X1 [K13249]
  106415633: translocon-associated protein subunit alpha [K13249]
  106420739: translocon-associated protein subunit alpha [K13249]
  106423207: translocon-associated protein subunit alpha-like [K13249]
  125607975: translocon-associated protein subunit alpha-like [K13249]
  106347728: uncharacterized protein LOC106347728 [K13250]
  106372248: translocon-associated protein subunit beta [K13250]
  106381816: translocon-associated protein subunit beta-like [K13250]
  106402232: uncharacterized protein LOC106402232 [K13250]
  106430909: translocon-associated protein subunit beta-like [K13250]
  106431306: translocon-associated protein subunit beta [K13250]
  125593122: translocon-associated protein subunit beta-like [K13250]
  106352759: LOW QUALITY PROTEIN: cell division control protein 48 homolog D [K13525]
  106382582: cell division control protein 48 homolog D [K13525]
  106388968: cell division control protein 48 homolog A [K13525]
  106427942: cell division control protein 48 homolog A [K13525]
  106428733: cell division control protein 48 homolog E [K13525]
  106439184: cell division control protein 48 homolog A [K13525]
  106452445: cell division control protein 48 homolog D [K13525]
  106452770: cell division control protein 48 homolog A [K13525]
  111198850: cell division control protein 48 homolog D [K13525]
  111204203: cell division control protein 48 homolog E-like [K13525]
  111215769: cell division control protein 48 homolog A [K13525]
  125580381: cell division control protein 48 homolog A-like [K13525]
  106347898: derlin-2.1 [K13989]
  106389944: derlin-2.1 [K13989]
  111213166: derlin-1-like [K13989]
  106345882: 23.5 kDa heat shock protein, mitochondrial [K13993]
  106346572: 23.6 kDa heat shock protein, mitochondrial [K13993]
  106347892: 15.4 kDa class V heat shock protein-like [K13993]
  106355372: 17.6 kDa class II heat shock protein-like [K13993]
  106376116: heat shock protein 21, chloroplastic [K13993]
  106379149: 15.7 kDa heat shock protein, peroxisomal [K13993]
  106385357: 18.1 kDa class I heat shock protein [K13993]
  106389941: 15.4 kDa class V heat shock protein [K13993]
  106417036: 18.1 kDa class I heat shock protein-like [K13993]
  106443219: 17.4 kDa class III heat shock protein [K13993]
  106450047: 17.6 kDa class I heat shock protein 2-like [K13993]
  106451510: 17.6 kDa class I heat shock protein 2 [K13993]
  106451531: 17.6 kDa class I heat shock protein 2-like [K13993]
  106451533: 17.6 kDa class I heat shock protein 2-like [K13993]
  106453698: 17.6 kDa class I heat shock protein 2-like [K13993]
  106367842: SEC12-like protein 1 isoform X2 [K14003]
  106388843: SEC12-like protein 2 [K14003]
  106390712: SEC12-like protein 1 [K14003]
  106402557: SEC12-like protein 1 [K14003]
  106402892: SEC12-like protein 2 isoform X2 [K14003]
  106428036: SEC12-like protein 2 [K14003]
  106445676: SEC12-like protein 1 [K14003]
  125590717: SEC12-like protein 2 [K14003]
  106345376: protein transport protein SEC13 homolog A [K14004]
  106348418: protein transport protein SEC13 homolog B-like [K14004]
  106387889: protein transport protein SEC13 homolog B [K14004]
  106429822: protein transport protein SEC13 homolog B [K14004]
  106434877: protein transport protein SEC13 homolog B [K14004]
  106437607: protein transport protein SEC13 homolog B [K14004]
  111205436: protein transport protein SEC13 homolog B-like [K14004]
  125575567: protein transport protein SEC13 homolog A [K14004]
  125598304: protein transport protein SEC13 homolog B-like [K14004]
  106353333: protein transport protein SEC31 homolog B [K14005]
  106359295: protein transport protein SEC31 homolog A isoform X1 [K14005]
  106368533: protein transport protein SEC31 homolog B [K14005]
  106396746: protein transport protein SEC31 homolog B isoform X3 [K14005]
  106410356: protein transport protein SEC31 homolog B isoform X2 [K14005]
  106415283: protein transport protein SEC31 homolog B-like [K14005]
  106431846: protein transport protein SEC31 homolog A [K14005]
  125578519: protein transport protein SEC31 homolog B-like [K14005]
  106361554: protein transport protein SEC23-like [K14006]
  106365967: protein transport protein SEC23 [K14006]
  106381666: protein transport protein SEC23-like [K14006]
  106389753: protein transport protein SEC23 [K14006]
  106390769: protein transport protein SEC23-like [K14006]
  106400925: protein transport protein SEC23 [K14006]
  106411116: protein transport protein SEC23 [K14006]
  111208786: protein transport protein SEC23-like [K14006]
  111213039: protein transport protein SEC23 [K14006]
  111214080: protein transport protein SEC23-like [K14006]
  106347681: protein transport protein Sec24-like CEF isoform X1 [K14007]
  106375338: protein transport protein Sec24-like At4g32640 [K14007]
  106388915: protein transport protein Sec24-like At3g07100 [K14007]
  106389017: protein transport protein Sec24-like At3g07100 [K14007]
  106389700: protein transport protein Sec24-like At3g07100 [K14007]
  106410527: protein transport protein Sec24-like At3g07100 [K14007]
  106410638: protein transport protein Sec24-like At4g32640 [K14007]
  106452971: protein transport protein Sec24-like At3g07100 [K14007]
  111202428: protein transport protein Sec24-like At3g07100 [K14007]
  111210294: protein transport protein Sec24-like CEF [K14007]
  106348906: B-cell receptor-associated protein 31 [K14009]
  BNAC07G26670D (106349007): uncharacterized protein BNAC07G26670D [K14009]
  BNAA05G36130D (106356084): uncharacterized protein BNAA05G36130D [K14009]
  BNAA02G23050D (106371592): uncharacterized protein BNAA02G23050D [K14009]
  BNACNNG49520D (106382483): uncharacterized protein BNACNNG49520D [K14009]
  106403262: uncharacterized protein LOC106403262 [K14009]
  106412158: uncharacterized protein LOC106412158 [K14009]
  106415340: uncharacterized protein LOC106415340 [K14009]
  BNACNNG60970D (106416184): uncharacterized protein BNACNNG60970D [K14009]
  BNAC05G31610D (106432360): uncharacterized protein BNAC05G31610D [K14009]
  125596900: uncharacterized protein LOC125596900 [K14009]
  125598466: uncharacterized protein LOC125598466 [K14009]
  125598516: uncharacterized protein LOC125598516 [K14009]
  125608818: uncharacterized protein LOC125608818 [K14009]
  106360629: plant UBX domain-containing protein 5 [K14012]
  106366131: plant UBX domain-containing protein 4-like [K14012]
  106366912: plant UBX domain-containing protein 4-like [K14012]
  106366981: plant UBX domain-containing protein 3 [K14012]
  106372490: plant UBX domain-containing protein 5 [K14012]
  106375123: plant UBX domain-containing protein 5-like [K14012]
  106420735: plant UBX domain-containing protein 5-like [K14012]
  106425744: plant UBX domain-containing protein 5 isoform X1 [K14012]
  106429395: plant UBX domain-containing protein 6 [K14012]
  106434375: plant UBX domain-containing protein 5 [K14012]
  106437643: plant UBX domain-containing protein 3 [K14012]
  106438767: plant UBX domain-containing protein 4 [K14012]
  106442470: plant UBX domain-containing protein 5-like [K14012]
  106449788: plant UBX domain-containing protein 5 [K14012]
  106449791: plant UBX domain-containing protein 6 [K14012]
  111214093: plant UBX domain-containing protein 4 [K14012]
  106416332: ubiquitin recognition factor in ER-associated degradation protein 1-like isoform X1 [K14016]
  125574890: ubiquitin recognition factor in ER-associated degradation protein 1-like isoform X3 [K14016]
  106378069: phospholipase A-2-activating protein-like [K14018]
  106415305: probable dolichyl-diphosphooligosaccharide--protein glycosyltransferase subunit 3B [K19478]
  106361602: mannosyl-oligosaccharide 1,2-alpha-mannosidase MNS3-like [K23741; EC 3.2.1.209]
  106367368: mannosyl-oligosaccharide 1,2-alpha-mannosidase MNS3 [K23741; EC 3.2.1.209]
  106375950: mannosyl-oligosaccharide 1,2-alpha-mannosidase MNS3 [K23741; EC 3.2.1.209]
  111212331: mannosyl-oligosaccharide 1,2-alpha-mannosidase MNS3-like [K23741; EC 3.2.1.209]
  106391855: plant UBX domain-containing protein 11 isoform X1 [K24348]
  106401861: caldesmon [K24348]
  106430234: translation initiation factor IF-2 isoform X1 [K24348]
  106388842: oligosaccharyltransferase complex subunit ostc-like [K26501]
  125590138: transmembrane protein 258-like [K26502]
  106370128: protein KRTCAP2 homolog [K28202]

This pathway is Protein processing in endoplasmic reticulum - Brassica napus (rape).
KEGG pathway bna04141
Class: Genetic Information Processing > Folding, sorting and degradation
